MapMan bin: Protein biosynthesis > ribosome biogenesis > large ribosomal subunit (LSU) > LSU processome > pre-60S ribosomal subunit nuclear assembly > ARPF2-ARRS1 assembly complex
Species: Capsicum annuum
Database: MapMan bin assignment (PLAZA 5.0)
Identifier: 17.1.2.2.1.11
Parent bin: Protein biosynthesis > ribosome biogenesis > large ribosomal subunit (LSU) > LSU processome > pre-60S ribosomal subunit nuclear assembly
Child terms with annotated genes: Protein biosynthesis > ribosome biogenesis > large ribosomal subunit (LSU) > LSU processome > pre-60S ribosomal subunit nuclear assembly > ARPF2-ARRS1 assembly complex > component ARPF2 (1); Protein biosynthesis > ribosome biogenesis > large ribosomal subunit (LSU) > LSU processome > pre-60S ribosomal subunit nuclear assembly > ARPF2-ARRS1 assembly complex > component ARRS1 (1)

Protein biosynthesis > ribosome biogenesis > large ribosomal subunit (LSU) > LSU processome > pre-60S ribosomal subunit nuclear assembly > ARPF2-ARRS1 assembly complex > component ARPF2 (1):
CAN.G1138.15

Protein biosynthesis > ribosome biogenesis > large ribosomal subunit (LSU) > LSU processome > pre-60S ribosomal subunit nuclear assembly > ARPF2-ARRS1 assembly complex > component ARRS1 (1):
- CAN.G594.20
